Glycolysis in secondary endosymbiont of Trabutina mannipara

Class: Carbohydrate degradation. Proteins placed by automatic annotation (unreviewed entries).

Sub-pathway: pyruvate from D-glyceraldehyde 3-phosphate
Step 4 of 5: phosphopyruvate hydratase (EC 4.2.1.11). Genes: eno (TRABTM_A_01830, A0A1C3L423)
  (2R)-2-phosphoglycerate = phosphoenolpyruvate + H2O [RHEA:10164]
Step 5 of 5: pyruvate kinase (EC 2.7.1.40). Genes: pykF (TRABTM_A_01320, A0A1C3L3X7)
  pyruvate + ATP = phosphoenolpyruvate + ADP + H(+) [RHEA:18157]
